Fructose and mannose metabolism in Paraburkholderia fungorum
Subsystem of Paraburkholderia_fungorum_MAG_01_testmultiplegenomes (TheMEMOLab/SalmonMicrobialGenomeAtlas_SMGA), a genome-scale metabolic model of Paraburkholderia fungorum. It holds 6 reactions and 5 genes.
The model file names no subsystems; reactions are grouped by the subsystem or pathway that their identifiers have in BiGG, VMH, KEGG or MetaCyc, so a group may be only a fragment of its pathway.

1. D mannose aldose ketose isomerase (R_rxn00636), EC 5.3.1.7
   D-Mannose <=> D-Fructose  (cytosol)
   Genes: Paraburkholderia_fungorum_MAG_01__testmultiplegenomes.RAST.CDS.28

2. GDP D mannose 1 phosphate guanylyltransferase (R_rxn00640), EC 2.7.7.22
   GDP + D-Mannose 1-phosphate => Phosphate + GDP-D-mannose  (cytosol)
   Genes: Paraburkholderia_fungorum_MAG_01__testmultiplegenomes.RAST.CDS.2245

3. GDP mannose 4 6 hydro lyase GDP 4 dehydro 6 deoxy D mannose forming (R_rxn00642), EC 4.2.1.47
   GDP-D-mannose => H2O + GDP-4-dehydro-6-deoxy-D-mannose  (cytosol)
   Genes: Paraburkholderia_fungorum_MAG_01__testmultiplegenomes.RAST.CDS.2249

4. GDP L fucose NADP plus 4 oxidoreductase 3 5 epimerizing (R_rxn03962), EC 1.1.1.271
   NADP+ + GDP-L-fucose <=> H+ + NADPH + GDP-4-dehydro-6-deoxy-D-mannose  (cytosol)
   Genes: Paraburkholderia_fungorum_MAG_01__testmultiplegenomes.RAST.CDS.2250

5. GTP alpha D mannose 1 phosphate guanylyltransferase (R_rxn00641), EC 2.7.7.13
   GTP + D-Mannose 1-phosphate => Diphosphate + GDP-D-mannose  (cytosol)
   Genes: Paraburkholderia_fungorum_MAG_01__testmultiplegenomes.RAST.CDS.2245

6. D Fructose 1 phosphate D glyceraldehyde 3 phosphate lyase (R_rxn01870), EC 4.1.2.13
   D-Fructose 1-phosphate <=> Dihydroxyacetone phosphate + D-Glyceraldehyde  (cytosol)
   Genes: Paraburkholderia_fungorum_MAG_01__testmultiplegenomes.RAST.CDS.2180

Genes: Paraburkholderia_fungorum_MAG_01__testmultiplegenomes.RAST.CDS.28, Paraburkholderia_fungorum_MAG_01__testmultiplegenomes.RAST.CDS.2245, Paraburkholderia_fungorum_MAG_01__testmultiplegenomes.RAST.CDS.2249, Paraburkholderia_fungorum_MAG_01__testmultiplegenomes.RAST.CDS.2180, Paraburkholderia_fungorum_MAG_01__testmultiplegenomes.RAST.CDS.2250